Organism: Cognatishimia maritima. Proteins placed by automatic annotation (unreviewed entries).

Sub-pathway: lipid IV(A) from (3R)-3-hydroxytetradecanoyl-[acyl-carrier-protein] and UDP-N-acetyl-alpha-D-glucosamine
Step 2 of 6: UDP-3-O-acyl-N-acetylglucosamine deacetylase (EC 3.5.1.108). Genes: lpxC (SAMN04488044_3170, A0A1M5VHC6)
  a UDP-3-O-[(3R)-3-hydroxyacyl]-N-acetyl-alpha-D-glucosamine + H2O = a UDP-3-O-[(3R)-3-hydroxyacyl]-alpha-D-glucosamine + acetate [RHEA:67816]
Step 6 of 6: tetraacyldisaccharide 4'-kinase (EC 2.7.1.130). Genes: lpxK (SAMN04488044_2557, A0A1M5T1W1)
  a lipid A disaccharide + ATP = a lipid IVA + ADP + H(+) [RHEA:67840]

Pathway: lipid IV(A) biosynthesis (glycolipid biosynthesis) in Cognatishimia maritima.
